One subsystem of KBase model GCF_000346595.1, a genome-scale metabolic model of Candidatus Liberibacter asiaticus str. gxpsy: 3 reactions and 2 genes.
The model file names no subsystems; reactions are grouped by the subsystem or pathway that their identifiers have in BiGG, VMH, KEGG or MetaCyc, so a group may be only a fragment of its pathway.

1. (R)-S-Lactoylglutathione hydrolase, EC 3.1.2.6
   H2O + (R)-S-Lactoylglutathione → GSH + H+ + D-Lactate  (cytosol)
   Genes: WSI_RS03060
   KEGG R01736

2. acetyl-CoA:glyoxylate C-acetyltransferase (thioester-hydrolysing, carboxymethyl-forming), EC 2.3.3.9, 4.1.3.2
   H2O + Acetyl-CoA + Glyoxalate → CoA + H+ + L-Malate  (cytosol)
   KEGG R00472

3. (S)-malate:NAD+ oxidoreductase (decarboxylating), EC 1.1.1.38, 1.1.1.39
   NAD + L-Malate → NADH + CO2 + Pyruvate  (cytosol)
   Genes: WSI_RS00005
   KEGG R00214

Subsystem: Pyruvate metabolism